Organism: Rubrivivax albus. Proteins placed by automatic annotation (unreviewed entries).

Sub-pathway: protoheme from protoporphyrin-IX
Step 1 of 1: protoporphyrin ferrochelatase (EC 4.98.1.1); coproporphyrin ferrochelatase (EC 4.99.1.9). Genes: hemH (ENE75_05050, A0A3S3SFC0)
  heme b + 2 H(+) = protoporphyrin IX + Fe(2+) [RHEA:22584]
  Fe-coproporphyrin III + 2 H(+) = coproporphyrin III + Fe(2+) [RHEA:49572]

Pathway: protoheme biosynthesis (porphyrin-containing compound metabolism) in Rubrivivax albus.
